L-leucine biosynthesis in Ruminiclostridium herbifermentans

Class: Amino-acid biosynthesis. Proteins placed by automatic annotation (unreviewed entries).

Sub-pathway: L-leucine from 3-methyl-2-oxobutanoate
Step 1 of 4: 2-isopropylmalate synthase (EC 2.3.3.13). Genes: leuA (EHE19_018810, A0A4U7J8Z1)
  3-methyl-2-oxobutanoate + acetyl-CoA + H2O = (2S)-2-isopropylmalate + CoA + H(+) [RHEA:21524]
Step 2 of 4: 3-isopropylmalate dehydratase (EC 4.2.1.33). Genes: leuC (EHE19_000890, A0A4U7JIG7), leuD (EHE19_000895, A0A4U7JKT8)
  (2R,3S)-3-isopropylmalate = (2S)-2-isopropylmalate [RHEA:32287]
Step 3 of 4: 3-isopropylmalate dehydrogenase (EC 1.1.1.85). Genes: leuB (EHE19_000900, A0A4V6ENX2)
  (2R,3S)-3-isopropylmalate + NAD(+) = 4-methyl-2-oxopentanoate + CO2 + NADH [RHEA:32271]
Step 4 of 4: branched-chain-amino-acid transaminase (EC 2.6.1.42). Genes: EHE19_011140 (A0A4U7JK61)
  L-isoleucine + 2-oxoglutarate = (S)-3-methyl-2-oxopentanoate + L-glutamate [RHEA:24801]
  L-leucine + 2-oxoglutarate = 4-methyl-2-oxopentanoate + L-glutamate [RHEA:18321]
  L-valine + 2-oxoglutarate = 3-methyl-2-oxobutanoate + L-glutamate [RHEA:24813]
